1,6-anhydro-N-acetylmuramate degradation in Paraburkholderia franconis

Class: Amino-sugar metabolism. Proteins placed by automatic annotation (unreviewed entries).

Member: anhydro-N-acetylmuramic acid kinase (EC 2.7.1.170). Genes: anmK (GCT13_02780, A0A7X1N6E8)
  1,6-anhydro-N-acetyl-beta-muramate + ATP + H2O = N-acetyl-D-muramate 6-phosphate + ADP + H(+) [RHEA:24952]
